A KEGG organism pathway
Organism: Cricetulus griseus (Chinese hamster) (Eukaryotes > Animals > Mammals > Rodents)
Projected from a reference pathway through KEGG orthologs, so not all of it need apply to this organism.

## Reaction sequence 1
(1) Acetyl-[acyl-carrier protein] + Malonyl-[acyl-carrier protein] => Acetoacetyl-[acp]. Acetyl-[acyl-carrier protein] + Malonyl-[acyl-carrier protein] <=> Acetoacetyl-[acp] + CO2 + Acyl-carrier protein (R04355, EC 2.3.1.179, 2.3.1.85). Catalysed by fatty acid synthase, animal type: Fasn (100689207); 3-oxoacyl-[acyl-carrier-protein] synthase II: Oxsm (100769182).
(2) Acetoacetyl-[acp] <=> (3R)-3-Hydroxybutanoyl-[acyl-carrier protein]. (3R)-3-Hydroxybutanoyl-[acyl-carrier protein] + NADP+ <=> Acetoacetyl-[acp] + NADPH + H+ (R04533, EC 2.3.1.85, 1.1.1.-). Catalysed by fatty acid synthase, animal type: Fasn; carbonyl reductase 4 / 3-oxoacyl-[acyl-carrier protein] reductase beta subunit: Cbr4 (100758439).
(3) (3R)-3-Hydroxybutanoyl-[acyl-carrier protein] <=> But-2-enoyl-[acyl-carrier protein]. (3R)-3-Hydroxybutanoyl-[acyl-carrier protein] <=> But-2-enoyl-[acyl-carrier protein] + H2O (R04428, EC 2.3.1.85, 4.2.1.-). Catalysed by fatty acid synthase, animal type: Fasn; 3-hydroxyacyl-thioester dehydratase, animal type: Htd2 (113832350).
(4) But-2-enoyl-[acyl-carrier protein] <=> Butyryl-[acp]. Butyryl-[acp] + NADP+ <=> But-2-enoyl-[acyl-carrier protein] + NADPH + H+ (R04430, EC 2.3.1.85, 1.3.1.-). Catalysed by fatty acid synthase, animal type: Fasn; mitochondrial enoyl-[acyl-carrier protein] reductase / trans-2-enoyl-CoA reductase: Mecr (100767445).
(5) Butyryl-[acp] + Malonyl-[acyl-carrier protein] => 3-Oxohexanoyl-[acp]. Butyryl-[acp] + Malonyl-[acyl-carrier protein] <=> 3-Oxohexanoyl-[acp] + CO2 + Acyl-carrier protein (R04952, EC 2.3.1.179, 2.3.1.85). Catalysed by fatty acid synthase, animal type: Fasn; 3-oxoacyl-[acyl-carrier-protein] synthase II: Oxsm.
(6) 3-Oxohexanoyl-[acp] <=> (3R)-3-Hydroxyhexanoyl-[acyl-carrier protein]. (3R)-3-Hydroxyhexanoyl-[acyl-carrier protein] + NADP+ <=> 3-Oxohexanoyl-[acp] + NADPH + H+ (R04953, EC 2.3.1.85, 1.1.1.-). Catalysed by fatty acid synthase, animal type: Fasn; carbonyl reductase 4 / 3-oxoacyl-[acyl-carrier protein] reductase beta subunit: Cbr4.
(7) (3R)-3-Hydroxyhexanoyl-[acyl-carrier protein] <=> trans-Hex-2-enoyl-[acp]. (3R)-3-Hydroxyhexanoyl-[acyl-carrier protein] <=> trans-Hex-2-enoyl-[acp] + H2O (R04954, EC 2.3.1.85, 4.2.1.-). Catalysed by fatty acid synthase, animal type: Fasn; 3-hydroxyacyl-thioester dehydratase, animal type: Htd2.
(8) trans-Hex-2-enoyl-[acp] <=> Hexanoyl-[acp]. Hexanoyl-[acp] + NADP+ <=> trans-Hex-2-enoyl-[acp] + NADPH + H+ (R04956, EC 2.3.1.85, 1.3.1.-). Catalysed by fatty acid synthase, animal type: Fasn; mitochondrial enoyl-[acyl-carrier protein] reductase / trans-2-enoyl-CoA reductase: Mecr.
(9) Hexanoyl-[acp] + Malonyl-[acyl-carrier protein] => 3-Oxooctanoyl-[acp]. Hexanoyl-[acp] + Malonyl-[acyl-carrier protein] <=> 3-Oxooctanoyl-[acp] + CO2 + Acyl-carrier protein (R04957, EC 2.3.1.179, 2.3.1.85). Catalysed by fatty acid synthase, animal type: Fasn; 3-oxoacyl-[acyl-carrier-protein] synthase II: Oxsm.
(10) 3-Oxooctanoyl-[acp] <=> (3R)-3-Hydroxyoctanoyl-[acyl-carrier protein]. (3R)-3-Hydroxyoctanoyl-[acyl-carrier protein] + NADP+ <=> 3-Oxooctanoyl-[acp] + NADPH + H+ (R04536, EC 2.3.1.85, 1.1.1.-). Catalysed by fatty acid synthase, animal type: Fasn; carbonyl reductase 4 / 3-oxoacyl-[acyl-carrier protein] reductase beta subunit: Cbr4.
(11) (3R)-3-Hydroxyoctanoyl-[acyl-carrier protein] <=> trans-Oct-2-enoyl-[acp]. (3R)-3-Hydroxyoctanoyl-[acyl-carrier protein] <=> trans-Oct-2-enoyl-[acp] + H2O (R04537, EC 2.3.1.85, 4.2.1.-). Catalysed by fatty acid synthase, animal type: Fasn; 3-hydroxyacyl-thioester dehydratase, animal type: Htd2.
(12) trans-Oct-2-enoyl-[acp] <=> Octanoyl-[acp]. Octanoyl-[acp] + NADP+ <=> trans-Oct-2-enoyl-[acp] + NADPH + H+ (R04959, EC 2.3.1.85, 1.3.1.-). Catalysed by fatty acid synthase, animal type: Fasn; mitochondrial enoyl-[acyl-carrier protein] reductase / trans-2-enoyl-CoA reductase: Mecr.
(13) Octanoyl-[acp] + Malonyl-[acyl-carrier protein] => 3-Oxodecanoyl-[acp]. Octanoyl-[acp] + Malonyl-[acyl-carrier protein] <=> 3-Oxodecanoyl-[acp] + CO2 + Acyl-carrier protein (R04960, EC 2.3.1.179, 2.3.1.85). Catalysed by fatty acid synthase, animal type: Fasn; 3-oxoacyl-[acyl-carrier-protein] synthase II: Oxsm.
(14) 3-Oxodecanoyl-[acp] <=> (3R)-3-Hydroxydecanoyl-[acyl-carrier protein]. (3R)-3-Hydroxydecanoyl-[acyl-carrier protein] + NADP+ <=> 3-Oxodecanoyl-[acp] + NADPH (R04534, EC 2.3.1.85, 1.1.1.-). Catalysed by fatty acid synthase, animal type: Fasn; carbonyl reductase 4 / 3-oxoacyl-[acyl-carrier protein] reductase beta subunit: Cbr4.
(15) (3R)-3-Hydroxydecanoyl-[acyl-carrier protein] <=> trans-Dec-2-enoyl-[acp]. (3R)-3-Hydroxydecanoyl-[acyl-carrier protein] <=> trans-Dec-2-enoyl-[acp] + H2O (R04535, EC 2.3.1.85, 4.2.1.-). Catalysed by fatty acid synthase, animal type: Fasn; 3-hydroxyacyl-thioester dehydratase, animal type: Htd2.
(16) trans-Dec-2-enoyl-[acp] <=> Decanoyl-[acp]. Decanoyl-[acp] + NADP+ <=> trans-Dec-2-enoyl-[acp] + NADPH + H+ (R04962, EC 2.3.1.85, 1.3.1.-). Catalysed by fatty acid synthase, animal type: Fasn; mitochondrial enoyl-[acyl-carrier protein] reductase / trans-2-enoyl-CoA reductase: Mecr.
(17) Decanoyl-[acp] + Malonyl-[acyl-carrier protein] => 3-Oxododecanoyl-[acp]. Decanoyl-[acp] + Malonyl-[acyl-carrier protein] <=> 3-Oxododecanoyl-[acp] + CO2 + Acyl-carrier protein (R04963, EC 2.3.1.179, 2.3.1.85). Catalysed by fatty acid synthase, animal type: Fasn; 3-oxoacyl-[acyl-carrier-protein] synthase II: Oxsm.
(18) 3-Oxododecanoyl-[acp] <=> (3R)-3-Hydroxydodecanoyl-[acyl-carrier protein]. (3R)-3-Hydroxydodecanoyl-[acyl-carrier protein] + NADP+ <=> 3-Oxododecanoyl-[acp] + NADPH + H+ (R04964, EC 2.3.1.85, 1.1.1.-). Catalysed by fatty acid synthase, animal type: Fasn; carbonyl reductase 4 / 3-oxoacyl-[acyl-carrier protein] reductase beta subunit: Cbr4.
(19) (3R)-3-Hydroxydodecanoyl-[acyl-carrier protein] <=> trans-Dodec-2-enoyl-[acp]. (3R)-3-Hydroxydodecanoyl-[acyl-carrier protein] <=> trans-Dodec-2-enoyl-[acp] + H2O (R04965, EC 2.3.1.85, 4.2.1.-). Catalysed by fatty acid synthase, animal type: Fasn; 3-hydroxyacyl-thioester dehydratase, animal type: Htd2.
(20) trans-Dodec-2-enoyl-[acp] <=> Dodecanoyl-[acyl-carrier protein]. Dodecanoyl-[acyl-carrier protein] + NADP+ <=> trans-Dodec-2-enoyl-[acp] + NADPH + H+ (R04725, EC 2.3.1.85, 1.3.1.-). Catalysed by fatty acid synthase, animal type: Fasn; mitochondrial enoyl-[acyl-carrier protein] reductase / trans-2-enoyl-CoA reductase: Mecr.
(21) Dodecanoyl-[acyl-carrier protein] + Malonyl-[acyl-carrier protein] => 3-Oxotetradecanoyl-[acp]. Dodecanoyl-[acyl-carrier protein] + Malonyl-[acyl-carrier protein] <=> 3-Oxotetradecanoyl-[acp] + CO2 + Acyl-carrier protein (R04726, EC 2.3.1.179, 2.3.1.85). Catalysed by fatty acid synthase, animal type: Fasn; 3-oxoacyl-[acyl-carrier-protein] synthase II: Oxsm.
(22) 3-Oxotetradecanoyl-[acp] <=> (3R)-3-Hydroxytetradecanoyl-[acyl-carrier protein]. (3R)-3-Hydroxytetradecanoyl-[acyl-carrier protein] + NADP+ <=> 3-Oxotetradecanoyl-[acp] + NADPH + H+ (R04566, EC 2.3.1.85, 1.1.1.-). Catalysed by fatty acid synthase, animal type: Fasn; carbonyl reductase 4 / 3-oxoacyl-[acyl-carrier protein] reductase beta subunit: Cbr4.
(23) (3R)-3-Hydroxytetradecanoyl-[acyl-carrier protein] <=> trans-Tetradec-2-enoyl-[acp]. (3R)-3-Hydroxytetradecanoyl-[acyl-carrier protein] <=> trans-Tetradec-2-enoyl-[acp] + H2O (R04568, EC 2.3.1.85, 4.2.1.-). Catalysed by fatty acid synthase, animal type: Fasn; 3-hydroxyacyl-thioester dehydratase, animal type: Htd2.
(24) trans-Tetradec-2-enoyl-[acp] <=> Tetradecanoyl-[acp]. Tetradecanoyl-[acp] + NADP+ <=> trans-Tetradec-2-enoyl-[acp] + NADPH + H+ (R04967, EC 2.3.1.85, 1.3.1.-). Catalysed by fatty acid synthase, animal type: Fasn; mitochondrial enoyl-[acyl-carrier protein] reductase / trans-2-enoyl-CoA reductase: Mecr.
(25) Tetradecanoyl-[acp] + Malonyl-[acyl-carrier protein] => 3-Oxohexadecanoyl-[acp]. Tetradecanoyl-[acp] + Malonyl-[acyl-carrier protein] <=> 3-Oxohexadecanoyl-[acp] + CO2 + Acyl-carrier protein (R04968, EC 2.3.1.179, 2.3.1.85). Catalysed by fatty acid synthase, animal type: Fasn; 3-oxoacyl-[acyl-carrier-protein] synthase II: Oxsm.
(26) 3-Oxohexadecanoyl-[acp] <=> (3R)-3-Hydroxypalmitoyl-[acyl-carrier protein]. (3R)-3-Hydroxypalmitoyl-[acyl-carrier protein] + NADP+ <=> 3-Oxohexadecanoyl-[acp] + NADPH + H+ (R04543, EC 2.3.1.85, 1.1.1.-). Catalysed by fatty acid synthase, animal type: Fasn; carbonyl reductase 4 / 3-oxoacyl-[acyl-carrier protein] reductase beta subunit: Cbr4.
(27) (3R)-3-Hydroxypalmitoyl-[acyl-carrier protein] <=> trans-Hexadec-2-enoyl-[acp]. (3R)-3-Hydroxypalmitoyl-[acyl-carrier protein] <=> trans-Hexadec-2-enoyl-[acp] + H2O (R04544, EC 2.3.1.85, 4.2.1.-). Catalysed by fatty acid synthase, animal type: Fasn; 3-hydroxyacyl-thioester dehydratase, animal type: Htd2.
(28) trans-Hexadec-2-enoyl-[acp] <=> Hexadecanoyl-[acp]. Hexadecanoyl-[acp] + NADP+ <=> trans-Hexadec-2-enoyl-[acp] + NADPH + H+ (R04970, EC 2.3.1.85, 1.3.1.-). Catalysed by fatty acid synthase, animal type: Fasn; mitochondrial enoyl-[acyl-carrier protein] reductase / trans-2-enoyl-CoA reductase: Mecr.

## Reaction sequence 2
(1) Acetyl-CoA <=> Malonyl-CoA. ATP + Acetyl-CoA + HCO3- <=> ADP + Orthophosphate + Malonyl-CoA (R00742, EC 6.4.1.2). Catalysed by acetyl-CoA carboxylase / biotin carboxylase 2: Acacb (100753124); acetyl-CoA carboxylase / biotin carboxylase 1: Acaca (100762904).
(2) Malonyl-CoA => Malonyl-[acyl-carrier protein]. Malonyl-CoA + Acyl-carrier protein <=> CoA + Malonyl-[acyl-carrier protein] (R01626, EC 2.3.1.39, 2.3.1.85). Catalysed by [acyl-carrier-protein] S-malonyltransferase: Mcat (100770744); fatty acid synthase, animal type: Fasn.
(3) From the substrate of step 1: Acetyl-CoA => Acetyl-[acyl-carrier protein]. Acetyl-CoA + Acyl-carrier protein <=> CoA + Acetyl-[acyl-carrier protein] (R01624, EC 2.3.1.85). Catalysed by fatty acid synthase, animal type: Fasn.
(4) Acetyl-[acyl-carrier protein] + Malonyl-[acyl-carrier protein] => Acetoacetyl-[acp]. Reaction R04355 (Fasn, Oxsm), as in step 1 of reaction sequence 1.

## Further reactions
* Hexadecanoic acid => Palmitoyl-CoA. ATP + Hexadecanoic acid + CoA <=> AMP + Palmitoyl-CoA + Diphosphate (R01280, EC 6.2.1.3). Catalysed by long-chain-fatty-acid---CoA ligase: Acsl1 (100751492), Acsl3 (100752583), Acsl4 (100760496), Acsl6 (100762894), 100772169, Acsl5 (100773264); long-chain-fatty-acid---CoA ligase: Acsbg1 (100754767), Acsbg2 (100773126), 100773414.
* Acyl-[acyl-carrier protein] + Malonyl-[acyl-carrier protein] => 3-Oxoacyl-[acyl-carrier protein]. Acyl-[acyl-carrier protein] + Malonyl-[acyl-carrier protein] <=> 3-Oxoacyl-[acyl-carrier protein] + CO2 + Acyl-carrier protein (R02768, EC 2.3.1.179). Catalysed by 3-oxoacyl-[acyl-carrier-protein] synthase II: Oxsm.
* 3-Oxoacyl-[acyl-carrier protein] <=> (3R)-3-Hydroxyacyl-[acyl-carrier protein]. (3R)-3-Hydroxyacyl-[acyl-carrier protein] + NADP+ <=> 3-Oxoacyl-[acyl-carrier protein] + NADPH + H+ (R02767, EC 1.1.1.-). Catalysed by carbonyl reductase 4 / 3-oxoacyl-[acyl-carrier protein] reductase beta subunit: Cbr4.
* (3R)-3-Hydroxyacyl-[acyl-carrier protein] <=> trans-2,3-Dehydroacyl-[acyl-carrier protein]. (3R)-3-Hydroxyacyl-[acyl-carrier protein] <=> trans-2,3-Dehydroacyl-[acyl-carrier protein] + H2O (R10208, EC 4.2.1.-). Catalysed by 3-hydroxyacyl-thioester dehydratase, animal type: Htd2.
* trans-2,3-Dehydroacyl-[acyl-carrier protein] <=> Acyl-[acyl-carrier protein]. Acyl-[acyl-carrier protein] + NADP+ <=> trans-2,3-Dehydroacyl-[acyl-carrier protein] + NADPH + H+ (R01404, EC 1.3.1.-). Catalysed by fatty acid synthase, animal type: Fasn; mitochondrial enoyl-[acyl-carrier protein] reductase / trans-2-enoyl-CoA reductase: Mecr.
* Hexadecanoyl-[acp] + Malonyl-[acyl-carrier protein] => 3-Oxostearoyl-[acp]. Hexadecanoyl-[acp] + Malonyl-[acyl-carrier protein] <=> 3-Oxostearoyl-[acp] + Acyl-carrier protein + CO2 (R07762, EC 2.3.1.179). Catalysed by 3-oxoacyl-[acyl-carrier-protein] synthase II: Oxsm.
* Octanoyl-[acp] => Octanoic acid. Octanoyl-[acp] + H2O <=> Acyl-carrier protein + Octanoic acid (R08157, EC 3.1.2.21). Catalysed by medium-chain acyl-[acyl-carrier-protein] hydrolase: Olah (100755723).
* Decanoyl-[acp] => Decanoic acid. Decanoyl-[acp] + H2O <=> Acyl-carrier protein + Decanoic acid (R08158, EC 3.1.2.21). Catalysed by medium-chain acyl-[acyl-carrier-protein] hydrolase: Olah.
* Dodecanoyl-[acyl-carrier protein] => Dodecanoic acid. Dodecanoyl-[acyl-carrier protein] + H2O <=> Acyl-carrier protein + Dodecanoic acid (R04014, EC 3.1.2.21). Catalysed by medium-chain acyl-[acyl-carrier-protein] hydrolase: Olah.
* Tetradecanoyl-[acp] => Tetradecanoic acid. Tetradecanoyl-[acp] + H2O <=> Acyl-carrier protein + Tetradecanoic acid (R08159, EC 3.1.2.14). Catalysed by fatty acid synthase, animal type: Fasn.
* Hexadecanoyl-[acp] => Hexadecanoic acid. Hexadecanoyl-[acp] + H2O <=> Acyl-carrier protein + Hexadecanoic acid (R01706, EC 2.3.1.85). Catalysed by fatty acid synthase, animal type: Fasn.
* Malonyl-CoA + Acetyl-CoA => Long-chain fatty acid. Acetyl-CoA + n Malonyl-CoA + 2n NADPH + 2n H+ <=> Long-chain fatty acid + n CO2 + 2n NADP+ + (n+1) CoA + n H2O (R05188, EC 2.3.1.85). Catalysed by fatty acid synthase, animal type: Fasn.
* Long-chain fatty acid => Long-chain acyl-CoA. ATP + Long-chain fatty acid + CoA <=> AMP + Diphosphate + Long-chain acyl-CoA (R00390, EC 6.2.1.3). Catalysed by long-chain-fatty-acid---CoA ligase: Acsl1, Acsl3, Acsl4, Acsl6, 100772169, Acsl5; long-chain-fatty-acid---CoA ligase: Acsbg1, Acsbg2, 100773414.
* Malonate => Malonyl-CoA. ATP + Malonate + CoA <=> AMP + Diphosphate + Malonyl-CoA (R12300, EC 6.2.1.76, 6.2.1.-). Catalysed by malonyl-CoA/methylmalonyl-CoA synthetase: Acsf3 (100764604).
* Long-chain acyl-[acyl-carrier protein] => Long-chain fatty acid. Long-chain acyl-[acyl-carrier protein] + H2O <=> Acyl-carrier protein + Long-chain fatty acid (R12329, EC 3.1.2.21). Catalysed by medium-chain acyl-[acyl-carrier-protein] hydrolase: Olah.

## Other genes on the map
* Hsd17b8 (100766230): estradiol 17-beta-dehydrogenase 8 isoform X1 [K13370; EC 1.1.1.62, 1.1.1.239]

This pathway is Fatty acid biosynthesis - Cricetulus griseus (Chinese hamster).
KEGG pathway cge00061
Class: Metabolism > Lipid metabolism

## Modules complete in this genome
* beta-Oxidation, acyl-CoA synthesis (M00086)
* Fatty acid biosynthesis, initiation (M00082)
* Fatty acid biosynthesis, elongation (M00083)
* Fatty acid biosynthesis in mitochondria, animals (M00873)
